Organism: Spirodela polyrhiza
Source: MapMan bin assignment (PLAZA 5.0)

Cyclin component (1):
Spipo19G0021400

Component (1):
Spipo3G0048600

Scaffolding component TFB3 (1):
Spipo4G0027000

MapMan bin: RNA biosynthesis > RNA polymerase II-dependent transcription > transcription initiation > TFIIh basal transcription factor complex > CAK kinase module
Identifier: 15.3.3.5.2
Parent bin: RNA biosynthesis > RNA polymerase II-dependent transcription > transcription initiation > TFIIh basal transcription factor complex
Child terms with annotated genes: RNA biosynthesis > RNA polymerase II-dependent transcription > transcription initiation > TFIIh basal transcription factor complex > CAK kinase module > cyclin component (1); RNA biosynthesis > RNA polymerase II-dependent transcription > transcription initiation > TFIIh basal transcription factor complex > CAK kinase module > cyclin-dependent kinase component (1); RNA biosynthesis > RNA polymerase II-dependent transcription > transcription initiation > TFIIh basal transcription factor complex > CAK kinase module > scaffolding component TFB3 (1)
